Vitamin B6 metabolism in Desulfovibrio legallii KHC7
Subsystem of AGORA2 Desulfovibrio legallii KHC7, a genome-scale metabolic model of Desulfovibrio legallii KHC7, version 2.01. It holds 3 reactions and 5 genes.

1. 4-Hydroxy-L-threonine synthase (4HTHRS), EC 4.2.3.1
   H2O + O-Phospho-4-hydroxy-L-threonine → 4-Hydroxy-L-threonine + phosphate  (cytosol)
   Genes: BLS55_RS05615

2. Erythrose 4-phosphate dehydrogenase (E4PD), EC 1.2.1.72
   D-Erythrose 4-phosphate + H2O + NAD+ ⇌ 4-Phospho-D-erythronate + 2 H+ + NADH  (cytosol)
   Genes: BLS55_RS10435 or BLS55_RS01945

3. Pyridoxine biosynthesis glutamine amidotransferase (PLPS), EC 2.4.2.-
   Glyceraldehyde 3-phosphate + L-glutamine + D-ribulose 5-phosphate(2-) → L-glutamate + 3 H2O + H+ + phosphate + Pyridoxal 5-phosphate  (cytosol)
   Genes: BLS55_RS07040 or BLS55_RS07035

Genes: BLS55_RS05615, BLS55_RS10435, BLS55_RS01945, BLS55_RS07040, BLS55_RS07035